EMBL GEMs Marinibacterium profundimaris 22II1 22F33: Tyrosine metabolism
Organism: Marinibacterium profundimaris 22II1 22F33
6 reactions and 7 genes.
The model file names no subsystems; reactions are grouped by the subsystem or pathway that their identifiers have in BiGG, VMH, KEGG or MetaCyc, so a group may be only a fragment of its pathway.

- 3-(4-Hydroxyphenyl)pyruvate + O2 -> CO2 + Homogentisate in the cytosol. 4 Hydroxyphenylpyruvateoxygen oxidoreductase (EC 1.13.11.27), encoded by WP_088651987.1.
- O2 + Homogentisate -> H+ + 4 Maleylacetoacetate in the cytosol. Homogentisateoxygen 1 2 oxidoreductase  decyclizing (EC 1.13.11.5), encoded by WP_088651262.1.
- 4 Maleylacetoacetate -> 4 Fumarylacetoacetate in the cytosol. Maleylacetoacetate isomerase (EC 5.2.1.2), encoded by WP_088649920.1.
- H2O + 4 Fumarylacetoacetate -> Acetoacetate + Fumarate + H+ in the cytosol. Fumarylacetoacetase (EC 3.7.1.2), encoded by WP_088651261.1.
- 2-Hydroxyhepta-2-4-dienedioate <-> 2-Oxohept-3-ene-1,7-dioate in the cytosol. 2-hydroxyhepta-2,4-diene-1,7-dioate isomerase, encoded by WP_088650561.1 or WP_088650642.1 or WP_088651095.1.
- H2O + 2-Oxohept-3-ene-1,7-dioate -> 2,4-Dihydroxyhept-2-enedioate in the cytosol. 2-oxo-hept-3-ene-1,7-dioate hydratase (EC 4.2.1.-), no gene assigned.